Pathway: Folate biosynthesis - Polymorphospora rubra
KEGG pathway pry00790
Organism: Polymorphospora rubra (Prokaryotes > Bacteria > Actinomycetota > Polymorphospora)
Genes are placed on KEGG's reference pathway by orthology. The organism may not use every step.
Class: Metabolism > Metabolism of cofactors and vitamins

## Tetrahydrofolate biosynthesis, GTP => THF (module M00126, partly present)
(1) GTP => Formamidopyrimidine nucleoside triphosphate. GTP + H2O <=> Formamidopyrimidine nucleoside triphosphate (R00428, EC 3.5.4.16). Catalysed by GTP cyclohydrolase IA: Prubr_29810.
(2) Formamidopyrimidine nucleoside triphosphate => 2,5-Diaminopyrimidine nucleoside triphosphate. Formamidopyrimidine nucleoside triphosphate + H2O <=> 2,5-Diaminopyrimidine nucleoside triphosphate + Formate (R05046, EC 3.5.4.16). Catalysed by GTP cyclohydrolase IA: Prubr_29810.
(3) 2,5-Diaminopyrimidine nucleoside triphosphate <=> 2,5-Diamino-6-(5'-triphosphoryl-3',4'-trihydroxy-2'-oxopentyl)-amino-4-oxopyrimidine (R05048, EC 3.5.4.16). Catalysed by GTP cyclohydrolase IA: Prubr_29810.
(4) 2,5-Diamino-6-(5'-triphosphoryl-3',4'-trihydroxy-2'-oxopentyl)-amino-4-oxopyrimidine => 7,8-Dihydroneopterin 3'-triphosphate. 7,8-Dihydroneopterin 3'-triphosphate + H2O <=> 2,5-Diamino-6-(5'-triphosphoryl-3',4'-trihydroxy-2'-oxopentyl)-amino-4-oxopyrimidine (R04639, EC 3.5.4.16). Catalysed by GTP cyclohydrolase IA: Prubr_29810.
(5) 7,8-Dihydroneopterin 3'-triphosphate => Dihydroneopterin phosphate. Reaction R04638. No gene is listed for this step.
(6) Dihydroneopterin phosphate => 7,8-Dihydroneopterin. Reaction R04621. No gene is listed for this step.
(7) 7,8-Dihydroneopterin => 6-(Hydroxymethyl)-7,8-dihydropterin. 7,8-Dihydroneopterin <=> Glycolaldehyde + 6-(Hydroxymethyl)-7,8-dihydropterin (R03504, EC 4.1.2.25). Catalysed by 7,8-dihydroneopterin aldolase/epimerase/oxygenase: folB (Prubr_29940).
(8) 6-(Hydroxymethyl)-7,8-dihydropterin => 6-Hydroxymethyl-7,8-dihydropterin diphosphate. ATP + 6-(Hydroxymethyl)-7,8-dihydropterin <=> AMP + 6-Hydroxymethyl-7,8-dihydropterin diphosphate (R03503, EC 2.7.6.3). Catalysed by 2-amino-4-hydroxy-6-hydroxymethyldihydropteridine diphosphokinase: folK (Prubr_29950).
(9) From the product of step 7: 6-(Hydroxymethyl)-7,8-dihydropterin => Dihydropteroate. 6-(Hydroxymethyl)-7,8-dihydropterin + 4-Aminobenzoate <=> Dihydropteroate + H2O (R03066, EC 2.5.1.15). Catalysed by dihydropteroate synthase: folP (Prubr_29930).
(10) From the product of step 8: 6-Hydroxymethyl-7,8-dihydropterin diphosphate => Dihydropteroate. 6-Hydroxymethyl-7,8-dihydropterin diphosphate + 4-Aminobenzoate <=> Diphosphate + Dihydropteroate (R03067, EC 2.5.1.15). Catalysed by dihydropteroate synthase: folP.
(11) Dihydropteroate => Dihydrofolate. ATP + Dihydropteroate + L-Glutamate <=> ADP + Orthophosphate + Dihydrofolate (R02237, EC 6.3.2.12, 6.3.2.17). Catalysed by dihydrofolate synthase / folylpolyglutamate synthase: Prubr_08640.
(12) Dihydrofolate <=> Tetrahydrofolate. Reaction R00936 or R00939. No gene is listed for this step.

## Molybdenum cofactor biosynthesis, GTP => molybdenum cofactor (module M00880, partly present)
(1) GTP => (8S)-3',8-Cyclo-7,8-dihydroguanosine 5'-triphosphate. GTP + S-Adenosyl-L-methionine + Reduced acceptor <=> (8S)-3',8-Cyclo-7,8-dihydroguanosine 5'-triphosphate + 5'-Deoxyadenosine + L-Methionine + Acceptor (R09394, EC 4.1.99.22). Catalysed by GTP 3',8-cyclase: moaA (Prubr_25580).
(2) (8S)-3',8-Cyclo-7,8-dihydroguanosine 5'-triphosphate => Precursor Z. (8S)-3',8-Cyclo-7,8-dihydroguanosine 5'-triphosphate + H2O <=> Precursor Z + Diphosphate (R11372, EC 4.6.1.17). Catalysed by cyclic pyranopterin monophosphate synthase: moaC (Prubr_25400).
(3) Precursor Z => Molybdopterin. Precursor Z + 2 Thiocarboxy-[sulfur-carrier protein] <=> Molybdopterin + 2 Sulfur-carrier protein (R09395, EC 2.8.1.12). Catalysed by molybdopterin synthase catalytic subunit: moaE (Prubr_25430).
(4) Molybdopterin => Adenylated molybdopterin. Reaction R09726. No gene is listed for this step.
(5) Adenylated molybdopterin => Molybdoenzyme molybdenum cofactor. Adenylated molybdopterin + Molybdate <=> Molybdoenzyme molybdenum cofactor + AMP + H2O (R09735, EC 2.10.1.1). Catalysed by molybdopterin molybdotransferase: Prubr_25420, moeA (Prubr_32650).

## Further reactions
  GTP => 2,5-Diamino-6-(5-phospho-D-ribosylamino)pyrimidin-4(3H)-one. GTP + 4 H2O <=> Formate + 2,5-Diamino-6-(5-phospho-D-ribosylamino)pyrimidin-4(3H)-one + 2 Orthophosphate (R00425, EC 3.5.4.25). Catalysed by 3,4-dihydroxy 2-butanone 4-phosphate synthase / GTP cyclohydrolase II: ribA (Prubr_49280).
  7,8-Dihydroneopterin => 7,8-Dihydroxanthopterin. 7,8-Dihydroneopterin + Oxygen <=> 7,8-Dihydroxanthopterin + Formate + Glycolaldehyde (R11037, EC 1.13.11.81). Catalysed by 7,8-dihydroneopterin aldolase/epimerase/oxygenase: folB.
  7,8-Dihydroneopterin <=> 7,8-Dihydromonapterin (R11073, EC 5.1.99.8). Catalysed by 7,8-dihydroneopterin aldolase/epimerase/oxygenase: folB.
  Tetrahydrofolate <=> THF-L-glutamate. ATP + Tetrahydrofolate + L-Glutamate <=> ADP + Orthophosphate + THF-L-glutamate (R00942, EC 6.3.2.17). Catalysed by dihydrofolate synthase / folylpolyglutamate synthase: Prubr_08640.
  4a-Hydroxytetrahydrobiopterin => Dihydrobiopterin. 4a-Hydroxytetrahydrobiopterin <=> Dihydrobiopterin + H2O (R04734, EC 4.2.1.96). Catalysed by 4a-hydroxytetrahydrobiopterin dehydratase: Prubr_34620, phhB (Prubr_36090), Prubr_60020.
  Chorismate => 4-Amino-4-deoxychorismate. Chorismate + L-Glutamine <=> 4-Amino-4-deoxychorismate + L-Glutamate (R01716, EC 2.6.1.85). Catalysed by para-aminobenzoate synthetase component II: pabA (Prubr_24300); para-aminobenzoate synthetase component I: Prubr_61780.
  4-Amino-4-deoxychorismate => 4-Aminobenzoate. 4-Amino-4-deoxychorismate <=> 4-Aminobenzoate + Pyruvate (R05553, EC 4.1.3.38). Catalysed by 4-amino-4-deoxychorismate lyase: Prubr_31340.
  THF-polyglutamate <=> THF-polyglutamate. ATP + THF-polyglutamate(n) + L-Glutamate <=> ADP + Orthophosphate + THF-polyglutamate(n+1) (R04241, EC 6.3.2.17). Catalysed by dihydrofolate synthase / folylpolyglutamate synthase: Prubr_08640.

## Compounds on the reference map, across all species
GTP; Tetrahydrofolate; 5-Phospho-alpha-D-ribose 1-diphosphate; 4-Hydroxybenzoate; Chorismate; Glycolaldehyde; Dihydrobiopterin; Tetrahydrobiopterin; Dihydrofolate; Folate; 4-Aminobenzoate; Sepiapterin; Dihydropteroate; 5,6,7,8-Tetrahydromethanopterin; 6-(Hydroxymethyl)-7,8-dihydropterin; 2,5-Diamino-6-(5-phospho-D-ribosylamino)pyrimidin-4(3H)-one; Pyrimidodiazepine; 7,8-Dihydrobiopterin; THF-polyglutamate; 6-Pyruvoyltetrahydropterin; 6-Lactoyl-5,6,7,8-tetrahydropterin; 6-Hydroxymethyl-7,8-dihydropterin diphosphate; 7,8-Dihydroneopterin; 7,8-Dihydroneopterin 3'-triphosphate; Formamidopyrimidine nucleoside triphosphate; 2,5-Diaminopyrimidine nucleoside triphosphate; Molybdopterin; Dihydroneopterin phosphate; Neopterin; 7,8-Dihydromethanopterin; 2,5-Diamino-6-(5'-triphosphoryl-3',4'-trihydroxy-2'-oxopentyl)-amino-4-oxopyrimidine; Biopterin; THF-L-glutamate; 4-Amino-4-deoxychorismate; 4a-Hydroxytetrahydrobiopterin; 7-Cyano-7-carbaguanine; 7-Aminomethyl-7-carbaguanine; Molybdoenzyme molybdenum cofactor; Precursor Z; Tetrahydrosarcinapterin; Adenylated molybdopterin; Guanylyl molybdenum cofactor; 6-Carboxy-5,6,7,8-tetrahydropterin; 7-Carboxy-7-carbaguanine; L-threo-Tetrahydrobiopterin; 4-(beta-D-Ribofuranosyl)aniline 5'-phosphate; N-[(7,8-Dihydropterin-6-yl)methyl]-4-(beta-D-ribofuranosyl)aniline 5'-phosphate; 7,8-Dihydroneopterin 2'-phosphate; 7,8-Dihydroneopterin 2',3'-cyclic phosphate; 5,6,7,8-Tetrahydromonapterin; 7,8-Dihydromonapterin; 7,8-Dihydroxanthopterin; 7,8-Dihydromonapterin 3'-triphosphate; 4-(beta-D-Ribofuranosyl)phenol 5'-phosphate; (8S)-3',8-Cyclo-7,8-dihydroguanosine 5'-triphosphate; Cytidylyl molybdenum cofactor; Thio-molybdenum cofactor; 6-(1'-Hydroxy-2'-oxopropyl)-tetrahydropterin

## Related pathways
  Purine metabolism; Benzoate degradation; Phenylalanine, tyrosine and tryptophan biosynthesis; One carbon pool by folate; Methane metabolism
